A KEGG organism pathway
Organism: Taeniopygia guttata (zebra finch) (Eukaryotes > Animals > Birds > Passeriformes)
Projected from a reference pathway through KEGG orthologs, so not all of it need apply to this organism.

[Reaction sequence 1]
(1) 1-Phosphatidyl-D-myo-inositol => 1-Phosphatidyl-1D-myo-inositol 4-phosphate. ATP + 1-Phosphatidyl-D-myo-inositol <=> ADP + 1-Phosphatidyl-1D-myo-inositol 4-phosphate (R03361, EC 2.7.1.67). Catalysed by phosphatidylinositol 4-kinase A: PI4KA (100232416); phosphatidylinositol 4-kinase type 2: PI4K2A (100218992), PI4K2B (100219951); phosphatidylinositol 4-kinase B: PI4KB (100226976).
(2) 1-Phosphatidyl-1D-myo-inositol 4-phosphate => 1-Phosphatidyl-D-myo-inositol 4,5-bisphosphate. ATP + 1-Phosphatidyl-1D-myo-inositol 4-phosphate <=> ADP + 1-Phosphatidyl-D-myo-inositol 4,5-bisphosphate (R03469, EC 2.7.1.68). Catalysed by 1-phosphatidylinositol-4-phosphate 5-kinase: PIP5K1C (100221379), 100229769, PIP5K1B (100232143).
(3) 1-Phosphatidyl-D-myo-inositol 4,5-bisphosphate => D-myo-Inositol 1,4,5-trisphosphate. 1-Phosphatidyl-D-myo-inositol 4,5-bisphosphate + H2O <=> D-myo-Inositol 1,4,5-trisphosphate + 1,2-Diacyl-sn-glycerol (R03435, EC 3.1.4.11). Catalysed by phosphatidylinositol phospholipase C, gamma-1: PLCG1 (100220070), PLCG1L (115494036); phosphatidylinositol phospholipase C, delta: PLCD3 (100224924), PLCD4 (100227504), PLCD1 (100229323); phosphatidylinositol phospholipase C, beta: PLCB1 (100219122), PLCB4 (100221959), PLCB2 (100229635); phosphatidylinositol phospholipase C, gamma-2: PLCG2 (100219388); phosphatidylinositol phospholipase C, epsilon: PLCE1 (100222852); phosphatidylinositol phospholipase C, zeta: PLCZ1 (100229724); phosphatidylinositol phospholipase C, eta: PLCH1 (100219860), PLCH2 (100228326).
(4) D-myo-Inositol 1,4,5-trisphosphate => 1D-myo-Inositol 1,3,4,5-tetrakisphosphate. ATP + D-myo-Inositol 1,4,5-trisphosphate <=> ADP + 1D-myo-Inositol 1,3,4,5-tetrakisphosphate (R03433, EC 2.7.1.127). Catalysed by 1D-myo-inositol-triphosphate 3-kinase: ITPKA (100219110), ITPKB (100224788).

[Reaction sequence 2]
(1) 1D-myo-Inositol 1,3,4-trisphosphate => 1D-myo-Inositol 1,3,4,6-tetrakisphosphate. ATP + 1D-myo-Inositol 1,3,4-trisphosphate <=> ADP + 1D-myo-Inositol 1,3,4,6-tetrakisphosphate (R03429, EC 2.7.1.159). Catalysed by inositol-1,3,4-trisphosphate 5/6-kinase / inositol-tetrakisphosphate 1-kinase: ITPK1 (100222999).
(2) 1D-myo-Inositol 1,3,4,6-tetrakisphosphate => 1D-myo-Inositol 1,3,4,5,6-pentakisphosphate. ATP + 1D-myo-Inositol 1,3,4,6-tetrakisphosphate <=> ADP + 1D-myo-Inositol 1,3,4,5,6-pentakisphosphate (R03478, EC 2.7.1.140). Catalysed by inositol-polyphosphate multikinase: IPMK (100225175).
(3) 1D-myo-Inositol 1,3,4,5,6-pentakisphosphate => Phytic acid. Phytic acid + ADP <=> 1D-myo-Inositol 1,3,4,5,6-pentakisphosphate + ATP (R05202, EC 2.7.1.158). Catalysed by inositol-pentakisphosphate 2-kinase: IPPK (100232713).

[Reaction sequence 3 (genes listed for only part of it)]
(1) 1D-myo-Inositol 1,3,4,5-tetrakisphosphate => 1D-myo-Inositol 1,3,4-trisphosphate. 1D-myo-Inositol 1,3,4,5-tetrakisphosphate + H2O <=> 1D-myo-Inositol 1,3,4-trisphosphate + Orthophosphate (R03430, EC 3.1.3.56). Catalysed by inositol polyphosphate 5-phosphatase INPP5A: INPP5A (100218210); inositol polyphosphate 5-phosphatase INPP5J/K: INPP5K (100231908).
(2) 1D-myo-Inositol 1,3,4-trisphosphate => D-myo-Inositol 3,4-bisphosphate. Reaction R03427. No gene is listed for this step.
(3) D-myo-Inositol 3,4-bisphosphate => 1D-myo-Inositol 3-phosphate. D-myo-Inositol 3,4-bisphosphate + H2O <=> 1D-myo-Inositol 3-phosphate + Orthophosphate (R04372, EC 3.1.3.66). Catalysed by inositol polyphosphate-4-phosphatase: INPP4B (100224898), INPP4A (100225656).
(4) 1D-myo-Inositol 3-phosphate => myo-Inositol. 1D-myo-Inositol 3-phosphate + H2O <=> myo-Inositol + Orthophosphate (R01187, EC 3.1.3.25). Catalysed by myo-inositol-1(or 4)-monophosphatase: IMPA1 (100224016), IMPA2 (100224967).

[Further reactions]
* 1-Phosphatidyl-D-myo-inositol => Inositol 1-phosphate. 1-Phosphatidyl-D-myo-inositol + H2O <=> Inositol 1-phosphate + 1,2-Diacyl-sn-glycerol (R03332, EC 3.1.4.11, 4.6.1.13). Catalysed by phosphatidylinositol phospholipase C, gamma-1: PLCG1, PLCG1L; 1-phosphatidylinositol phosphodiesterase: 115496188; phosphatidylinositol phospholipase C, delta: PLCD3, PLCD4, PLCD1; phosphatidylinositol phospholipase C, beta: PLCB1, PLCB4, PLCB2; phosphatidylinositol phospholipase C, gamma-2: PLCG2; phosphatidylinositol phospholipase C, epsilon: PLCE1; phosphatidylinositol phospholipase C, zeta: PLCZ1; phosphatidylinositol phospholipase C, eta: PLCH1, PLCH2.
* Inositol 1-phosphate => myo-Inositol. Inositol 1-phosphate + H2O <=> myo-Inositol + Orthophosphate (R01185, EC 3.1.3.25). Catalysed by myo-inositol-1(or 4)-monophosphatase: IMPA1, IMPA2.
* 3-Oxopropanoate => Acetyl-CoA. 3-Oxopropanoate + CoA + NAD+ <=> Acetyl-CoA + CO2 + NADH + H+ (R00705, EC 1.2.1.18, 1.2.1.27). Catalysed by malonate-semialdehyde dehydrogenase (acetylating) / methylmalonate-semialdehyde dehydrogenase: ALDH6A1 (100226750).
* 3-Oxopropanoate => Acetyl-CoA. 3-Oxopropanoate + CoA + NADP+ <=> Acetyl-CoA + CO2 + NADPH + H+ (R00706, EC 1.2.1.18). Catalysed by malonate-semialdehyde dehydrogenase (acetylating) / methylmalonate-semialdehyde dehydrogenase: ALDH6A1.
* Glycerone phosphate => D-Glyceraldehyde 3-phosphate. D-Glyceraldehyde 3-phosphate <=> Glycerone phosphate (R01015, EC 5.3.1.1). Catalysed by triosephosphate isomerase (TIM): TPI1 (100190753).
* myo-Inositol => D-Glucuronate. myo-Inositol + Oxygen <=> D-Glucuronate + H2O (R01184, EC 1.13.99.1). Catalysed by inositol oxygenase: MIOX (115492583).
* 1-Phosphatidyl-D-myo-inositol => 1-Phosphatidyl-1D-myo-inositol 3-phosphate. ATP + 1-Phosphatidyl-D-myo-inositol <=> ADP + 1-Phosphatidyl-1D-myo-inositol 3-phosphate (R03362, EC 2.7.1.137, 2.7.1.154). Catalysed by phosphatidylinositol 3-kinase: PIK3C3 (100221298); phosphatidylinositol-4-phosphate 3-kinase: PIK3C2G (100219236), PIK3C2A (100219982), PIK3C2B (100228453).
* 1-Phosphatidyl-1D-myo-inositol 3-phosphate => 1-Phosphatidyl-D-myo-inositol. 1-Phosphatidyl-1D-myo-inositol 3-phosphate + H2O <=> 1-Phosphatidyl-D-myo-inositol + Orthophosphate (R03363, EC 3.1.3.64, 3.1.3.67). Catalysed by myotubularin: MTM1 (100227491); phosphatidylinositol-3,4,5-trisphosphate 3-phosphatase and dual-specificity protein phosphatase PTEN: PTEN (100224148).
* Phosphatidylinositol-3,4,5-trisphosphate => 1-Phosphatidyl-D-myo-inositol 4,5-bisphosphate. Phosphatidylinositol-3,4,5-trisphosphate + H2O <=> 1-Phosphatidyl-D-myo-inositol 4,5-bisphosphate + Orthophosphate (R04513, EC 3.1.3.67). Catalysed by phosphatidylinositol-3,4,5-trisphosphate 3-phosphatase and dual-specificity protein phosphatase PTEN: PTEN.
* 1-Phosphatidyl-D-myo-inositol 4,5-bisphosphate => 1-Phosphatidyl-1D-myo-inositol 4-phosphate. 1-Phosphatidyl-D-myo-inositol 4,5-bisphosphate + H2O <=> 1-Phosphatidyl-1D-myo-inositol 4-phosphate + Orthophosphate (R04404, EC 3.1.3.36). Catalysed by inositol polyphosphate 5-phosphatase INPP5B/F: OCRL (100219842), INPP5B (100220826); inositol polyphosphate 5-phosphatase INPP5E: INPP5E (100218296); synaptojanin: SYNJ2 (100227989), SYNJ1 (100228100).
* 1-Phosphatidyl-1D-myo-inositol 4-phosphate => 1-Phosphatidyl-1D-myo-inositol 3,4-bisphosphate. ATP + 1-Phosphatidyl-1D-myo-inositol 4-phosphate <=> ADP + 1-Phosphatidyl-1D-myo-inositol 3,4-bisphosphate (R05795, EC 2.7.1.154). Catalysed by phosphatidylinositol-4-phosphate 3-kinase: PIK3C2G, PIK3C2A, PIK3C2B.
* 1-Phosphatidyl-1D-myo-inositol 3,4-bisphosphate => 1-Phosphatidyl-1D-myo-inositol 3-phosphate. 1-Phosphatidyl-1D-myo-inositol 3,4-bisphosphate + H2O <=> 1-Phosphatidyl-1D-myo-inositol 3-phosphate + Orthophosphate (R07299, EC 3.1.3.66). Catalysed by inositol polyphosphate-4-phosphatase: INPP4B, INPP4A.
* 1-Phosphatidyl-1D-myo-inositol 3-phosphate => 1-Phosphatidyl-1D-myo-inositol 3,5-bisphosphate. ATP + 1-Phosphatidyl-1D-myo-inositol 3-phosphate <=> ADP + 1-Phosphatidyl-1D-myo-inositol 3,5-bisphosphate (R05802, EC 2.7.1.150). Catalysed by 1-phosphatidylinositol-3-phosphate 5-kinase: PIKFYVE (100229363).
* 1-Phosphatidyl-1D-myo-inositol 3,5-bisphosphate => 1-Phosphatidyl-1D-myo-inositol 5-phosphate. 1-Phosphatidyl-1D-myo-inositol 3,5-bisphosphate + H2O <=> 1-Phosphatidyl-1D-myo-inositol 5-phosphate + Orthophosphate (R10928, EC 3.1.3.95). Catalysed by myotubularin: MTM1; myotubularin-related protein 1/2: MTMR1 (100222676), MTMR2 (100225316); myotubularin-related protein 3/4: MTMR3 (100220519), MTMR4 (116809104); myotubularin-related protein 6/7/8: MTMR7 (100219323), MTMR6 (100227284), MTMR8 (100231272); myotubularin-related protein 14: MTMR14 (100224025).
* 1-Phosphatidyl-1D-myo-inositol 5-phosphate => 1-Phosphatidyl-D-myo-inositol 4,5-bisphosphate. ATP + 1-Phosphatidyl-1D-myo-inositol 5-phosphate <=> ADP + 1-Phosphatidyl-D-myo-inositol 4,5-bisphosphate (R05803, EC 2.7.1.149). Catalysed by 1-phosphatidylinositol-5-phosphate 4-kinase: PIP4K2B (100218810), PIP4K2A (100219125).
* 1-Phosphatidyl-D-myo-inositol 4,5-bisphosphate => Phosphatidylinositol-3,4,5-trisphosphate. ATP + 1-Phosphatidyl-D-myo-inositol 4,5-bisphosphate <=> ADP + Phosphatidylinositol-3,4,5-trisphosphate (R04545, EC 2.7.1.153). Catalysed by phosphatidylinositol-4,5-bisphosphate 3-kinase catalytic subunit alpha/beta/delta: PIK3CB (100219602), PIK3CD (100224188), PIK3CA (100229768); phosphatidylinositol-4,5-bisphosphate 3-kinase catalytic subunit gamma: PIK3CG (100229232).
* Phosphatidylinositol-3,4,5-trisphosphate => 1-Phosphatidyl-1D-myo-inositol 3,4-bisphosphate. Phosphatidylinositol-3,4,5-trisphosphate + H2O <=> 1-Phosphatidyl-1D-myo-inositol 3,4-bisphosphate + Orthophosphate (R09827, EC 3.1.3.36, 3.1.3.86). Catalysed by inositol polyphosphate 5-phosphatase INPP5B/F: OCRL, INPP5B; phosphatidylinositol-3,4,5-trisphosphate 5-phosphatase 1: INPP5D (100219581); phosphatidylinositol-3,4,5-trisphosphate 5-phosphatase 2: 100222691, INPPL1 (100222899); inositol polyphosphate 5-phosphatase INPP5E: INPP5E; synaptojanin: SYNJ2, SYNJ1.
* 1-Phosphatidyl-1D-myo-inositol 3,5-bisphosphate => 1-Phosphatidyl-1D-myo-inositol 3-phosphate. 1-Phosphatidyl-1D-myo-inositol 3,5-bisphosphate + H2O <=> 1-Phosphatidyl-1D-myo-inositol 3-phosphate + Orthophosphate (R12124, EC 3.1.3.-). Catalysed by phosphatidylinositol 3,5-bisphosphate 5-phosphatase: FIG4 (100229159).
* 1-Phosphatidyl-1D-myo-inositol 4-phosphate => 1-Phosphatidyl-D-myo-inositol. 1-Phosphatidyl-1D-myo-inositol 4-phosphate + H2O <=> 1-Phosphatidyl-D-myo-inositol + Orthophosphate (R11680, EC 3.1.3.-). Catalysed by phosphatidylinositol 4-phosphatase: SACM1L (105760745); phosphatidylinositol 4-phosphatase: INPP5F (100232128).
* D-myo-Inositol 1,4,5-trisphosphate => 1D-myo-Inositol 1,4-bisphosphate. D-myo-Inositol 1,4,5-trisphosphate + H2O <=> 1D-myo-Inositol 1,4-bisphosphate + Orthophosphate (R03394, EC 3.1.3.56). Catalysed by inositol polyphosphate 5-phosphatase INPP5A: INPP5A; inositol polyphosphate 5-phosphatase INPP5J/K: INPP5K.
* myo-Inositol 4-phosphate => myo-Inositol. myo-Inositol 4-phosphate + H2O <=> myo-Inositol + Orthophosphate (R01186, EC 3.1.3.25). Catalysed by myo-inositol-1(or 4)-monophosphatase: IMPA1, IMPA2.
* D-myo-Inositol 1,4,5-trisphosphate => 1D-myo-Inositol 1,4,5,6-tetrakisphosphate. ATP + D-myo-Inositol 1,4,5-trisphosphate <=> ADP + 1D-myo-Inositol 1,4,5,6-tetrakisphosphate (R05800, EC 2.7.1.151). Catalysed by inositol-polyphosphate multikinase: IPMK.
* 1D-myo-Inositol 1,4,5,6-tetrakisphosphate => 1D-myo-Inositol 1,3,4,5,6-pentakisphosphate. ATP + 1D-myo-Inositol 1,4,5,6-tetrakisphosphate <=> ADP + 1D-myo-Inositol 1,3,4,5,6-pentakisphosphate (R05801, EC 2.7.1.151). Catalysed by inositol-polyphosphate multikinase: IPMK.
* 1D-myo-Inositol 1,3,4,5-tetrakisphosphate => D-myo-Inositol 1,4,5-trisphosphate. 1D-myo-Inositol 1,3,4,5-tetrakisphosphate + H2O <=> D-myo-Inositol 1,4,5-trisphosphate + Orthophosphate (R03434, EC 3.1.3.62). Catalysed by multiple inositol-polyphosphate phosphatase / 2,3-bisphosphoglycerate 3-phosphatase: MINPP1 (100225117).
* 1D-myo-Inositol 1,3,4-trisphosphate => 1D-myo-Inositol 1,3,4,5-tetrakisphosphate. ATP + 1D-myo-Inositol 1,3,4-trisphosphate <=> ADP + 1D-myo-Inositol 1,3,4,5-tetrakisphosphate (R03428, EC 2.7.1.159). Catalysed by inositol-1,3,4-trisphosphate 5/6-kinase / inositol-tetrakisphosphate 1-kinase: ITPK1.
* Phytic acid => 1-Diphosinositol pentakisphosphate. ATP + Phytic acid <=> ADP + 1-Diphosinositol pentakisphosphate (R05799, EC 2.7.4.24). Catalysed by inositol-hexakisphosphate/diphosphoinositol-pentakisphosphate 1-kinase: PPIP5K2 (100224061), PPIP5K1 (100225111).
* 1-Diphosinositol pentakisphosphate => 1D-myo-Inositol 1,5-bis(diphosphate) 2,3,4,6-tetrakisphosphate. ATP + 1-Diphosinositol pentakisphosphate <=> ADP + 1D-myo-Inositol 1,5-bis(diphosphate) 2,3,4,6-tetrakisphosphate (R10548, EC 2.7.4.21). Catalysed by inositol-hexakisphosphate 5-kinase: IP6K1 (100225979), IP6K2 (100227893), IP6K3 (101233625).
* Phytic acid => 5-PP-InsP5. ATP + Phytic acid <=> ADP + 5-PP-InsP5 (R09087, EC 2.7.4.21). Catalysed by inositol-hexakisphosphate 5-kinase: IP6K1, IP6K2, IP6K3.
* 5-PP-InsP5 => 1D-myo-Inositol 1,5-bis(diphosphate) 2,3,4,6-tetrakisphosphate. ATP + 5-PP-InsP5 <=> ADP + 1D-myo-Inositol 1,5-bis(diphosphate) 2,3,4,6-tetrakisphosphate (R08964, EC 2.7.4.24). Catalysed by inositol-hexakisphosphate/diphosphoinositol-pentakisphosphate 1-kinase: PPIP5K2, PPIP5K1.
* D-myo-Inositol 1,3-bisphosphate => Inositol 1-phosphate. D-myo-Inositol 1,3-bisphosphate + H2O <=> Inositol 1-phosphate + Orthophosphate (R03330, EC 3.1.3.64). Catalysed by myotubularin: MTM1.
* 1D-myo-Inositol 3,4,5,6-tetrakisphosphate <=> 1D-myo-Inositol 1,3,4,5,6-pentakisphosphate. ATP + 1D-myo-Inositol 3,4,5,6-tetrakisphosphate <=> ADP + 1D-myo-Inositol 1,3,4,5,6-pentakisphosphate (R03479, EC 2.7.1.134). Catalysed by inositol-1,3,4-trisphosphate 5/6-kinase / inositol-tetrakisphosphate 1-kinase: ITPK1.
* D-Glucose 6-phosphate <=> 1D-myo-Inositol 3-phosphate (R07324, EC 5.5.1.4). Catalysed by myo-inositol-1-phosphate synthase: ISYNA1 (115490861).

Name of this pathway: Inositol phosphate metabolism - Taeniopygia guttata (zebra finch)
KEGG pathway tgu00562
Class: Metabolism > Carbohydrate metabolism

[Modules complete in this genome]
* Inositol phosphate metabolism, PI=> PIP2 => Ins(1,4,5)P3 => Ins(1,3,4,5)P4 (M00130)
* Inositol phosphate metabolism, Ins(1,3,4)P3 => phytate (M00132)
